ethanol fermentation to acetate

Organism: Oryza sativa japonica Nipponbare
Source: RiceCyc 3.0 (computationally predicted pathway/genome database)

Identifier: P127-PWY
Pathway class: Fermentation
Expected taxonomic range: Firmicutes
Evidence: computational

Steps:
1. 3-hydroxybutyryl-CoA => H2O + crotonyl-CoA (EC 4.2.1.55; 3-HYDROXBUTYRYL-COA-DEHYDRATASE-RXN)
   enzyme: enoyl-CoA hydratase, encoded by LOC_Os05g29880.1 (LOC_OS05G29880.1), LOC_Os05g06300.1 (LOC_OS05G06300.1), LOC_Os02g43720.1 (LOC_OS02G43720.1), LOC_Os02g43710.1 (LOC_OS02G43710.1), LOC_Os02g17390.1 (LOC_OS02G17390.1), LOC_Os01g70090.1 (LOC_OS01G70090.1), LOC_Os01g24680.1 (LOC_OS01G24680.1)
   follows step 7
2. crotonyl-CoA + NADH => butyryl-CoA + NAD+ (EC 1.3.1.-; R106-RXN)
   no enzyme is linked to this step in the database
3. butyryl-CoA + acetate => butyrate + acetyl-CoA (EC 2.8.3.8; R11-RXN)
   no enzyme is linked to this step in the database
4. ethanol + NAD+ => acetaldehyde + NADH (EC 1.1.1.1; ALCOHOL-DEHYDROG-RXN)
   enzyme: protochlorophyllide reductase, encoded by LOC_Os10g40030.1 (LOC_OS10G40030.1), LOC_Os08g39960.1 (LOC_OS08G39960.1), LOC_Os04g52400.1 (LOC_OS04G52400.1)
   enzyme: alcohol dehydrogenase, encoded by LOC_Os09g04730.1 (LOC_OS09G04730.1), LOC_Os07g07440.1 (LOC_OS07G07440.1), LOC_Os07g07450.1 (LOC_OS07G07450.1), LOC_Os07g37420.1 (LOC_OS07G37420.1), LOC_Os06g08600.1 (LOC_OS06G08600.1), LOC_Os03g16210.1 (LOC_OS03G16210.1), LOC_Os03g16220.1 (LOC_OS03G16220.1), LOC_Os03g16230.1 (LOC_OS03G16230.1), LOC_Os03g53690.1 (LOC_OS03G53690.1), LOC_Os03g59610.1 (LOC_OS03G59610.1), LOC_Os02g35170.1 (LOC_OS02G35170.1), LOC_Os11g16410.1 (LOC_OS11G16410.1), LOC_Os10g31780.1 (LOC_OS10G31780.1)
   enzyme: oxidoreductase, encoded by LOC_Os09g17750.1 (LOC_OS09G17750.1), LOC_Os02g38440.1 (LOC_OS02G38440.1), LOC_Os12g27830.1 (LOC_OS12G27830.1)
   enzyme: alcohol dehydrogenase, zinc-dependent, encoded by LOC_Os09g28570.1 (LOC_OS09G28570.1)
   enzyme: 2-oxoglutarate decarboxylase, encoded by LOC_Os07g40250.1 (LOC_OS07G40250.1), LOC_Os07g46830.1 (LOC_OS07G46830.1), LOC_Os07g46840.1 (LOC_OS07G46840.1), LOC_Os07g46846.1 (LOC_OS07G46846.1), LOC_Os07g46852.1 (LOC_OS07G46852.1), LOC_Os07g46860.1 (LOC_OS07G46860.1), LOC_Os07g46870.1 (LOC_OS07G46870.1), LOC_Os07g46910.1 (LOC_OS07G46910.1), LOC_Os07g46920.1 (LOC_OS07G46920.1), LOC_Os07g46930.1 (LOC_OS07G46930.1), LOC_Os07g46940.1 (LOC_OS07G46940.1), LOC_Os07g46970.1 (LOC_OS07G46970.1), LOC_Os07g46980.1 (LOC_OS07G46980.1), LOC_Os12g16010.1 (LOC_OS12G16010.1), LOC_Os11g32030.1 (LOC_OS11G32030.1)
   enzyme: unnamed (annotated "ENTBACSYN-PWY"), encoded by LOC_Os07g46950.1 (LOC_OS07G46950.1), LOC_Os07g49120.1 (LOC_OS07G49120.1), LOC_Os04g10000.1 (LOC_OS04G10000.1), LOC_Os04g10010.1 (LOC_OS04G10010.1), LOC_Os04g33240.1 (LOC_OS04G33240.1), LOC_Os03g18740.1 (LOC_OS03G18740.1), LOC_Os11g25160.1 (LOC_OS11G25160.1), LOC_Os11g25700.1 (LOC_OS11G25700.1), LOC_Os01g70540.1 (LOC_OS01G70540.1), LOC_Os11g43200.1 (LOC_OS11G43200.1), LOC_Os11g43360.1 (LOC_OS11G43360.1)
   enzyme: 3-oxoacyl-[acyl-carrier protein] reductase, encoded by LOC_Os04g30760.1 (LOC_OS04G30760.1), LOC_Os02g30060.1 (LOC_OS02G30060.1)
   enzyme: steroleosin, putative, expressed, encoded by LOC_Os04g32080.1 (LOC_OS04G32080.1)
   enzyme: dTDP-glucose 4,6-dehydratase, encoded by LOC_Os04g38420.1 (LOC_OS04G38420.1)
   enzyme: 1-aminocyclopropane-1-carboxylate synthase, encoded by LOC_Os03g61740.1 (LOC_OS03G61740.1)
   enzyme: formaldehyde dehydrogenase (glutathione), encoded by LOC_Os02g57040.1 (LOC_OS02G57040.1)
   enzyme: unnamed (annotated "FASYN-INITIAL-PWY"), encoded by LOC_Os12g13930.1 (LOC_OS12G13930.1)
   enzyme: alcohol dehydrogenase 1, putative, expressed, encoded by LOC_Os11g10480.1 (LOC_OS11G10480.1)
   enzyme: alcohol dehydrogenase 2, putative, expressed, encoded by LOC_Os11g10510.1 (LOC_OS11G10510.1)
5. NAD+ + coenzyme A + acetaldehyde => NADH + acetyl-CoA (EC 1.2.1.10; ACETALD-DEHYDROG-RXN)
   no enzyme is linked to this step in the database
6. 2 acetyl-CoA => acetoacetyl-CoA + coenzyme A (EC 2.3.1.9; ACETYL-COA-ACETYLTRANSFER-RXN)
   enzyme: acetyl-CoA C-acetyltransferase, encoded by LOC_Os09g07830.1 (LOC_OS09G07830.1), LOC_Os01g02020.1 (LOC_OS01G02020.1)
   follows step 3
7. acetoacetyl-CoA + NADPH => 3-hydroxybutyryl-CoA + NADP+ (EC 1.1.1.36; RXN-5901)
   no enzyme is linked to this step in the database
8. phosphate + acetyl-CoA => acetylphosphate + coenzyme A (EC 2.3.1.8; PHOSACETYLTRANS-RXN)
   no enzyme is linked to this step in the database
   follows step 5, 3
9. ADP + acetylphosphate => ATP + acetate (EC 2.7.2.1; ACETATEKIN-RXN)
   no enzyme is linked to this step in the database

Genes (64): LOC_Os05g29880.1, LOC_Os05g06300.1, LOC_Os02g43720.1, LOC_Os02g43710.1, LOC_Os02g17390.1, LOC_Os01g70090.1, LOC_Os01g24680.1, LOC_Os10g40030.1, LOC_Os09g04730.1, LOC_Os09g17750.1, LOC_Os09g28570.1, LOC_Os08g39960.1, LOC_Os07g07440.1, LOC_Os07g07450.1, LOC_Os07g37420.1, LOC_Os07g40250.1, LOC_Os07g46830.1, LOC_Os07g46840.1, LOC_Os07g46846.1, LOC_Os07g46852.1, LOC_Os07g46860.1, LOC_Os07g46870.1, LOC_Os07g46910.1, LOC_Os07g46920.1, LOC_Os07g46930.1, LOC_Os07g46940.1, LOC_Os07g46950.1, LOC_Os07g46970.1, LOC_Os07g46980.1, LOC_Os07g49120.1, LOC_Os06g08600.1, LOC_Os04g10000.1, LOC_Os04g10010.1, LOC_Os04g30760.1, LOC_Os04g32080.1, LOC_Os04g33240.1, LOC_Os04g38420.1, LOC_Os04g52400.1, LOC_Os03g16210.1, LOC_Os03g16220.1, LOC_Os03g16230.1, LOC_Os03g18740.1, LOC_Os03g53690.1, LOC_Os03g59610.1, LOC_Os03g61740.1, LOC_Os02g30060.1, LOC_Os02g35170.1, LOC_Os02g38440.1, LOC_Os02g57040.1, LOC_Os12g13930.1, LOC_Os12g16010.1, LOC_Os12g27830.1, LOC_Os11g10480.1, LOC_Os11g10510.1, LOC_Os11g16410.1, LOC_Os11g25160.1, LOC_Os11g25700.1, LOC_Os11g32030.1, LOC_Os01g70540.1, LOC_Os11g43200.1, LOC_Os11g43360.1, LOC_Os10g31780.1, LOC_Os09g07830.1, LOC_Os01g02020.1
